Pathway: ATP-dependent chromatin remodeling - Capricornis sumatraensis (Sumatran serow)
KEGG pathway csum03082
Organism: Capricornis sumatraensis (Sumatran serow) (Eukaryotes > Animals > Mammals > Artiodactyla)
Derived from the reference map by orthology, which does not show that the pathway is active here.
Class: Genetic Information Processing > Chromosome

Genes
* POLE3 (138081220): DNA polymerase epsilon subunit 3 [K02326; EC 2.7.7.7]
* 138089178: DNA polymerase epsilon subunit 3 [K02326; EC 2.7.7.7]
* RUVBL1 (138087187): RuvB-like protein 1 [K04499; EC 5.6.2.4]
* UCHL5 (138090158): ubiquitin carboxyl-terminal hydrolase L5 [K05610; EC 3.4.19.12]
* ACTB (138076561): actin beta/gamma 1 [K05692]
* ACTG1 (138084736): actin beta/gamma 1 [K05692]
* HDAC1 (138075432): histone deacetylase 1/2 [K06067; EC 3.5.1.98]
* HDAC2 (138089533): histone deacetylase 1/2 [K06067; EC 3.5.1.98]
* TRRAP (138076598): transformation/transcription domain-associated protein [K08874]
* YY2 (138070921): transcription factor YY [K09201]
* YY1 (138095101): transcription factor YY [K09201]
* RBBP4 (138077000): histone-binding protein RBBP4 [K10752]
* 138069243: histone H2A type 1-H [K11251]
* MACROH2A2 (138087194): core histone macro-H2A.2 isoform X1 [K11251]
* 138098036: histone H2A type 1 [K11251]
* KAT5 (138083032): histone acetyltransferase HTATIP [K11304; EC 2.3.1.48]
* EP400 (138093611): E1A-binding protein p400 [K11320; EC 5.6.2.-]
* BRD8 (138086139): bromodomain-containing protein 8 [K11321]
* EPC2 (138075769): enhancer of polycomb-like protein [K11322]
* EPC1 (138091222): enhancer of polycomb-like protein [K11322]
* DMAP1 (138073216): DNA methyltransferase 1-associated protein 1 [K11324]
* RUVBL2 (138096168): RuvB-like protein 2 [K11338; EC 5.6.2.3]
* MORF4L1 (138095504): mortality factor 4-like protein 1 [K11339]
* ACTL6A (138079177): actin-like protein 6A [K11340]
* YEATS4 (138078377): YEATS domain-containing protein 4 [K11341]
* MORF4L2 (138070695): mortality factor 4-like protein 2 [K11342]
* MRGBP (138091806): MRG-binding protein [K11343]
* MEAF6 (138072831): chromatin modification-related protein EAF6 [K11344]
* MBD2 (138097559): methyl-CpG-binding domain protein 2 [K11590]
* SMARCA2 (138080712): SWI/SNF-related matrix-associated actin-dependent regulator of chromatin subfamily A member 2/4 [K11647; EC 5.6.2.-]
* SMARCA4 (138085285): SWI/SNF-related matrix-associated actin-dependent regulator of chromatin subfamily A member 2/4 [K11647; EC 5.6.2.-]
* SMARCB1 (138093628): SWI/SNF-related matrix-associated actin-dependent regulator of chromatin subfamily B member 1 [K11648]
* SMARCC2 (138078368): SWI/SNF-related matrix-associated actin-dependent regulator of chromatin subfamily C [K11649]
* SMARCC1 (138087650): SWI/SNF-related matrix-associated actin-dependent regulator of chromatin subfamily C [K11649]
* SMARCD1 (138077939): SWI/SNF-related matrix-associated actin-dependent regulator of chromatin subfamily D [K11650]
* SMARCD3 (138080259): SWI/SNF-related matrix-associated actin-dependent regulator of chromatin subfamily D [K11650]
* SMARCD2 (138083142): SWI/SNF-related matrix-associated actin-dependent regulator of chromatin subfamily D [K11650]
* SMARCE1 (138083218): SWI/SNF-related matrix-associated actin-dependent regulator of chromatin subfamily E member 1 [K11651]
* ACTL6B (138076507): actin-like protein 6B [K11652]
* ARID1A (138077016): AT-rich interactive domain-containing protein 1 [K11653]
* ARID1B (138089499): AT-rich interactive domain-containing protein 1 [K11653]
* SMARCA5 (138093918): SWI/SNF-related matrix-associated actin-dependent regulator of chromatin subfamily A member 5 [K11654; EC 5.6.2.-]
* BAZ1A (138094901): bromodomain adjacent to zinc finger domain protein 1A [K11655]
* CHRAC1 (138088654): chromatin accessibility complex protein 1 [K11656]
* RSF1 (138083779): remodeling and spacing factor 1 [K11657]
* BAZ1B (138075453): bromodomain adjacent to zinc finger domain protein 1B [K11658]
* RBBP7 (138070896): histone-binding protein RBBP7 [K11659]
* MTA2 (138084061): metastasis-associated protein MTA [K11660]
* MTA1 (138095244): metastasis-associated protein MTA [K11660]
* MTA3 (138097537): metastasis-associated protein MTA [K11660]
* SRCAP (138075448): helicase SRCAP/SWR1 [K11661; EC 5.6.2.-]
* ACTR6 (138078426): actin-related protein 6 [K11662]
* ZNHIT1 (138076795): zinc finger HIT domain-containing protein 1 [K11663]
* INO80 (138072836): chromatin-remodeling ATPase INO80 [K11665; EC 5.6.2.-]
* INO80C (138097612): INO80 complex subunit C [K11667]
* INO80D (138076994): INO80 complex subunit D [K11668]
* NFRKB (138083136): nuclear factor related to kappa-B-binding protein [K11671]
* ACTR5 (138091180): actin-related protein 5 [K11672]
* ACTR8 (138087716): actin-related protein 8 [K11673]
* MCRS1 (138078055): microspherule protein 1 [K11674]
* SMARCA1 (138070870): SWI/SNF-related matrix-associated actin-dependent regulator of chromatin subfamily A member 1 [K11727; EC 5.6.2.-]
* PBRM1 (138087713): protein polybromo-1 [K11757]
* ARID2 (138078322): AT-rich interactive domain-containing protein 2 [K11765]
* DPF2 (138082859): zinc finger protein ubi-d4 [K13196]
* BAZ2A (138077659): bromodomain adjacent to zinc finger domain protein 2A [K15224]
* SS18L1 (138091729): protein SSXT [K15623]
* SS18 (138097416): protein SSXT [K15623]
* BRD9 (138094371): bromodomain-containing protein 9 [K22184]
* PHF10 (138089475): BRG1-associated factor 45A [K22197]
* DPF3 (138072999): zinc finger protein neuro-d4/cer-d4 [K22198]
* DPF1 (138096076): zinc finger protein neuro-d4/cer-d4 [K22198]
* GATAD2B (138073442): transcriptional repressor p66 [K23194]
* GATAD2A (138085180): transcriptional repressor p66 [K23194]
* PHF6 (138071291): PHD finger protein 6 [K23310]
* BCL7B (138075890): B-cell CLL/lymphoma 7 protein [K25605]
* BCL7C (138076765): B-cell CLL/lymphoma 7 protein [K25605]
* BCL7A (138094051): B-cell CLL/lymphoma 7 protein [K25605]
* BICRA (138096490): BRD4-interacting chromatin-remodeling complex-associated protein [K25612]
* CECR2 (138078797): cat eye syndrome critical region protein 2 [K25830]
* CDK2AP1 (138093891): cyclin-dependent kinase 2-associated protein 1 [K26454]
